One subsystem of EMBL GEMs Rickettsia canadensis str McKiel, a genome-scale metabolic model of Rickettsia canadensis str McKiel: 6 reactions and 6 genes.
The model file names no subsystems; reactions are grouped by the subsystem or pathway that their identifiers have in BiGG, VMH, KEGG or MetaCyc, so a group may be only a fragment of its pathway.

1. Alanyl aminopeptidase (cys-gly), EC 3.4.13.18
   Cys-Gly + H2O → L-Cysteine + Glycine  (cytosol)
   Genes: WP_012148295.1 or WP_012148609.1

2. Cysteine desulfurase
   L-Cysteine → L-Alanine + Sulfur  (cytosol)
   Genes: WP_012148609.1

3. Sulfate adenyltransferase, EC 2.7.7.4
   ATP + GTP + H2O + Sulfate → Adenosine 5'-phosphosulfate + GDP + Phosphate + Diphosphate  (cytosol)
   Genes: WP_012148996.1

4. Adenylyl-sulfate kinase, EC 2.7.1.25
   Adenosine 5'-phosphosulfate + ATP → ADP + H+ + 3'-Phosphoadenylyl sulfate  (cytosol)

5. Phosphoadenylyl-sulfate reductase (glutaredoxin), EC 1.8.4.8
   Glutaredoxin (reduced) + 3'-Phosphoadenylyl sulfate → Glutaredoxin (oxidized) + 2 H+ + Adenosine 3',5'-bisphosphate + Sulfite  (cytosol)
   Genes: WP_012148361.1 or WP_012149073.1

6. 3',5'-bisphosphate nucleotidase, EC 3.1.3.7
   H2O + Adenosine 3',5'-bisphosphate → AMP + Phosphate  (cytosol)
   Genes: WP_012148940.1

Subsystem: Cysteine Metabolism